Organism: Daucus carota subsp. Sativus
Source: CarrotCyc enzyme list, placed on PMN pathways by enzyme name (computationally predicted pathway/genome database)

Steps:
1. L-arginine + H+ => agmatine + CO2 (EC 4.1.1.19; location: periplasm (sensu Gram-negative Bacteria), cytosol)
   enzyme: arginine decarboxylase, biosynthetic, encoded by DCAR_023663
2. H2O + agmatine => ammonium + N-carbamoylputrescine (EC 3.5.3.12)
   enzyme: agmatine deaminase, encoded by DCAR_015116, DCAR_015115
3. 2 H+ + N-carbamoylputrescine + H2O => putrescine + CO2 + ammonium (EC 3.5.1.53)
   enzyme: N-carbamoylputrescine amidohydrolase, encoded by DCAR_010340

Genes (4): DCAR_023663, DCAR_015116, DCAR_015115, DCAR_010340

Pathway name: putrescine biosynthesis II

Identifier: PWY-43
Pathway class: Putrescine Biosynthesis
Part of: superpathway of polyamine biosynthesis II
Linked pathways: putrescine -> spermidine biosynthesis I
Evidence in the reference record: computational

Summary (from the reference record of this pathway):
General Information: The polyamines (the most common of which are putrescine, spermidine and spermine) are a group of positively charged organic polycations that are involved in many biological processes, including binding to nucleic acids, stabilizing membranes, and stimulating several enzymes. In plants, polyamines have been involved in senescence and morphogenesis [PMID 11537482]. Their specific molecular functions in vivo are however not yet fully understood. putrescine and spermidine are found in all life forms, and spermine is found mostly in eukaryotes. putrescine is formed from L-arginine by arginine decarboxylase (ADC) (this pathway or, putatively, via putrescine biosynthesis I). [Note: putrescine can also be formed directly from L-ornithine by ornithine decarboxylase (ODC; EC 4.1.1.7). However, it has been shown in the literature that Arabidopsis thaliana most likely lacks enzymes catalyzing reaction EC 4.1.1.17 [PMID 11576438] (but is present in other plant species).] There are two flavors of the ADC pathway. In both cases L-arginine is first converted to agmatine by a biosynthetic arginine decarboxylase. However, in enterobacteria and mycobacteria agmatine is converted directly to putrescine by the enzyme agmatinase (this pathway), while in higher plants, Pseudomonas spp., Aeromonas spp., and lactic bacteria, agmatine is first hydrolyzed by agmatine deiminase into N-carbamoylputrescine and ammonia, and putrescine is formed by removal of the ureido group from N-carbamoylputrescine by the enzyme N-carbamoylputrescine amidohydrolase (this pathway).
